Organism: Glycine max
Source: MapMan bin assignment (MapMan store resource 533)

Class-I activities (53):
- glyma.01g038300
- glyma.06g178800
- glyma.07g081500
- glyma.09g087600
- glyma.13g071700
- glyma.14g157100
- glyma.17g165700
- glyma.20g235000
- HDA1 (histone deacetylase)
- HDA11 (histone deacetylase)
- HDA12 (histone deacetylase)
- HDA13 (histone deacetylase)
- HDA14 (histone deacetylase)
- HDA16 (histone deacetylase)
- HDA2 (histone deacetylase)
- HDA3 (histone deacetylase)
- HDA7 (histone deacetylase)
- HDA9 (histone deacetylase)
- LOC100526922 (uncharacterized LOC100526922)
- LOC100775559 (zinc finger CCCH domain-containing protein 13)
- LOC100779840 (WD40 repeat-containing protein HOS15)
- LOC100781798 (paired amphipathic helix protein Sin3-like 3)
- LOC100782878 (paired amphipathic helix protein Sin3-like 3)
- LOC100783690 (WD40 repeat-containing protein HOS15)
- LOC100784573 (histone deacetylase complex subunit SAP30-like protein)
- LOC100787225 (histone deacetylase complex subunit AFR2-like)
- LOC100790117 (methyl-CpG-binding domain-containing protein 2)
- LOC100790199 (methyl-CpG-binding domain-containing protein 4)
- LOC100792917 (WD40 repeat-containing protein HOS15)
- LOC100794963 (WD40 repeat-containing protein HOS15)
- LOC100795503 (uncharacterized LOC100795503)
- LOC100798761 (uncharacterized LOC100798761)
- LOC100802350 (methyl-CpG-binding domain-containing protein 4-like)
- LOC100806246 (uncharacterized LOC100806246)
- LOC100806535 (uncharacterized LOC100806535)
- LOC100807168 (uncharacterized LOC100807168)
- LOC100807181 (paired amphipathic helix protein Sin3-like 2)
- LOC100809195 (uncharacterized LOC100809195)
- LOC100809377 (uncharacterized LOC100809377)
- LOC100810153 (methyl-CpG-binding domain-containing protein 2)
- LOC100810406 (WD40 repeat-containing protein HOS15)
- LOC100810588 (uncharacterized LOC100810588)
- LOC100811928 (paired amphipathic helix protein Sin3-like 4)
- LOC100812405 (paired amphipathic helix protein Sin3-like 2)
- LOC100813398 (paired amphipathic helix protein Sin3-like 4)
- LOC100819424 (zinc finger CCCH domain-containing protein 13)
- LOC102661068 (uncharacterized LOC102661068)
- LOC102661961 (uncharacterized LOC102661961)
- LOC102662535 (uncharacterized LOC102662535)
- LOC102665859 (uncharacterized LOC102665859)
- LOC102669199 (uncharacterized LOC102669199)
- LOC102669877 (uncharacterized LOC102669877)
- LOC106799801 (paired amphipathic helix protein Sin3-like 3)

Class-II (6):
- HDA14 (histone deacetylase)
- HDA15 (histone deacetylase)
- glyma.05g012900
- HDA8 (histone deacetylase)
- HDA17 (histone deacetylase)
- HDA6 (histone deacetylase)

Class-III (1):
HDA18

MapMan bin: Chromatin organisation > post-translational histone modification > histone acetylation > HD1-type histone deacetylase family
Identifier: 12.3.2.3
Parent bin: Chromatin organisation > post-translational histone modification > histone acetylation
Child terms with annotated genes: Chromatin organisation > post-translational histone modification > histone acetylation > HD1-type histone deacetylase family > class-I histone deacetylase activities (53); Chromatin organisation > post-translational histone modification > histone acetylation > HD1-type histone deacetylase family > class-II histone deacetylase (6); Chromatin organisation > post-translational histone modification > histone acetylation > HD1-type histone deacetylase family > class-III histone deacetylase (1)
